Hydrogen sulfide biosynthesis in Phaeocystidibacter marisrubri

Class: Sulfur metabolism. Proteins placed by automatic annotation (unreviewed entries).

Sub-pathway: sulfite from sulfate
Step 2 of 3: adenylyl-sulfate kinase (EC 2.7.1.25). Genes: cysC (F8C82_04390, A0A6L3ZJB2)
  adenosine 5'-phosphosulfate + ATP = 3'-phosphoadenylyl sulfate + ADP + H(+) [RHEA:24152]
